L-threonine biosynthesis in Solobacterium moorei F0204

Class: Amino-acid biosynthesis. Proteins placed by automatic annotation (unreviewed entries).

Sub-pathway: L-threonine from L-aspartate
Step 1 of 5: aspartate kinase (EC 2.7.2.4). Genes: HMPREF9430_02026 (E7MR35)
  L-aspartate + ATP = 4-phospho-L-aspartate + ADP [RHEA:23776]
Step 2 of 5: aspartate-semialdehyde dehydrogenase (EC 1.2.1.11). Genes: asd (HMPREF9430_02027, E7MR36)
  L-aspartate 4-semialdehyde + phosphate + NADP(+) = 4-phospho-L-aspartate + NADPH + H(+) [RHEA:24284]
Step 3 of 5: homoserine dehydrogenase (EC 1.1.1.3). Genes: HMPREF9430_02025 (E7MR34)
  L-homoserine + NADP(+) = L-aspartate 4-semialdehyde + NADPH + H(+) [RHEA:15761]
Step 4 of 5: homoserine kinase (EC 2.7.1.39). Genes: thrB (HMPREF9430_02023, E7MR32)
  L-homoserine + ATP = O-phospho-L-homoserine + ADP + H(+) [RHEA:13985]
